A KEGG organism pathway
Organism: Levilactobacillus namurensis (Prokaryotes > Bacteria > Bacilli > Levilactobacillus)
Projected from a reference pathway through KEGG orthologs, so not all of it need apply to this organism.

Reaction sequence 1 (genes listed for only part of it):
Step 1: IMP => Xanthosine 5'-phosphate. IMP + NAD+ + H2O <=> Xanthosine 5'-phosphate + NADH + H+ (R01130, EC 1.1.1.205). Catalysed by IMP dehydrogenase: RIN67_02430.
Step 2: Xanthosine 5'-phosphate => GMP. ATP + Xanthosine 5'-phosphate + Ammonia <=> AMP + Diphosphate + GMP (R01230, EC 6.3.5.2). Catalysed by GMP synthase (glutamine-hydrolysing): guaA (RIN67_04025). Alternatively: ATP + Xanthosine 5'-phosphate + L-Glutamine + H2O <=> AMP + Diphosphate + GMP + L-Glutamate (R01231, EC 6.3.5.2). Catalysed by GMP synthase (glutamine-hydrolysing): guaA.
Step 3: GMP <=> GDP. ATP + GMP <=> ADP + GDP (R00332, EC 2.7.4.8). Catalysed by guanylate kinase: RIN67_03880, gmk (RIN67_05815).
Step 4: GDP <=> GTP. Reaction R00330. No gene is listed for this step.

Reaction sequence 2 (genes listed for only part of it):
Step 1: IMP => N6-(1,2-Dicarboxyethyl)-AMP. GTP + IMP + L-Aspartate <=> GDP + Orthophosphate + N6-(1,2-Dicarboxyethyl)-AMP (R01135, EC 6.3.4.4). Catalysed by adenylosuccinate synthase: RIN67_02075.
Step 2: N6-(1,2-Dicarboxyethyl)-AMP => AMP. N6-(1,2-Dicarboxyethyl)-AMP <=> Fumarate + AMP (R01083, EC 4.3.2.2). Catalysed by adenylosuccinate lyase: purB (RIN67_02080).
Step 3: AMP <=> ADP. ATP + AMP <=> 2 ADP (R00127, EC 2.7.4.3). Catalysed by adenylate kinase: RIN67_04535.
Step 4: ADP <=> ATP. Reaction R00331. No gene is listed for this step.

Reaction sequence 3 (genes listed for only part of it):
Step 1: GMP => Guanosine. Reaction R01227. No gene is listed for this step.
Step 2: Guanosine <=> Guanine. Guanosine + Orthophosphate <=> Guanine + alpha-D-Ribose 1-phosphate (R02147, EC 2.4.2.1). Catalysed by purine-nucleoside phosphorylase: deoD (RIN67_02360).
Step 3: Guanine => Xanthine. Guanine + H2O <=> Xanthine + Ammonia (R01676, EC 3.5.4.3). Catalysed by guanine deaminase: RIN67_06405.
Step 4: Xanthine => Urate. Reaction R02103 or R02107. No gene is listed for this step.

Further reactions:
Aminoimidazole ribotide => 5-Carboxyamino-1-(5-phospho-D-ribosyl)imidazole. ATP + Aminoimidazole ribotide + HCO3- <=> ADP + Orthophosphate + 5-Carboxyamino-1-(5-phospho-D-ribosyl)imidazole (R07404, EC 6.3.4.18). Catalysed by 5-(carboxyamino)imidazole ribonucleotide synthase: RIN67_09070.
1-(5'-Phosphoribosyl)-5-amino-4-(N-succinocarboxamide)-imidazole <=> 1-(5'-Phosphoribosyl)-5-amino-4-imidazolecarboxamide. 1-(5'-Phosphoribosyl)-5-amino-4-(N-succinocarboxamide)-imidazole <=> Fumarate + 1-(5'-Phosphoribosyl)-5-amino-4-imidazolecarboxamide (R04559, EC 4.3.2.2). Catalysed by adenylosuccinate lyase: purB.
1-(5'-Phosphoribosyl)-5-amino-4-imidazolecarboxamide => 1-(5'-Phosphoribosyl)-5-formamido-4-imidazolecarboxamide. 10-Formyltetrahydrofolate + 1-(5'-Phosphoribosyl)-5-amino-4-imidazolecarboxamide <=> Tetrahydrofolate + 1-(5'-Phosphoribosyl)-5-formamido-4-imidazolecarboxamide (R04560, EC 2.1.2.3). Catalysed by phosphoribosylaminoimidazolecarboxamide formyltransferase / IMP cyclohydrolase: purH (RIN67_00415).
1-(5'-Phosphoribosyl)-5-formamido-4-imidazolecarboxamide <=> IMP. IMP + H2O <=> 1-(5'-Phosphoribosyl)-5-formamido-4-imidazolecarboxamide (R01127, EC 3.5.4.10). Catalysed by phosphoribosylaminoimidazolecarboxamide formyltransferase / IMP cyclohydrolase: purH.
Adenosine => Inosine. Adenosine + H2O <=> Inosine + Ammonia (R01560, EC 3.5.4.4). Catalysed by adenosine deaminase: add (RIN67_11855).
Inosine <=> Hypoxanthine. Inosine + Orthophosphate <=> Hypoxanthine + alpha-D-Ribose 1-phosphate (R01863, EC 2.4.2.1). Catalysed by purine-nucleoside phosphorylase: deoD.
D-Ribose 5-phosphate => 5-Phospho-alpha-D-ribose 1-diphosphate. ATP + D-Ribose 5-phosphate <=> AMP + 5-Phospho-alpha-D-ribose 1-diphosphate (R01049, EC 2.7.6.1). Catalysed by ribose-phosphate pyrophosphokinase: RIN67_07870, RIN67_10615.
1-(5'-Phosphoribosyl)-5-amino-4-imidazolecarboxamide <=> 5-Amino-4-imidazolecarboxyamide. 1-(5'-Phosphoribosyl)-5-amino-4-imidazolecarboxamide + Diphosphate <=> 5-Amino-4-imidazolecarboxyamide + 5-Phospho-alpha-D-ribose 1-diphosphate (R04378, EC 2.4.2.7). Catalysed by adenine phosphoribosyltransferase: RIN67_07600.
Hypoxanthine => IMP. IMP + Diphosphate <=> Hypoxanthine + 5-Phospho-alpha-D-ribose 1-diphosphate (R01132, EC 2.4.2.8). Catalysed by hypoxanthine phosphoribosyltransferase: hpt (RIN67_10430).
Adenine <=> Deoxyadenosine. Deoxyadenosine + Orthophosphate <=> Adenine + 2-Deoxy-D-ribose 1-phosphate (R02557, EC 2.4.2.1). Catalysed by purine-nucleoside phosphorylase: deoD.
dAMP <=> dADP. ATP + dAMP <=> ADP + dADP (R01547, EC 2.7.4.3). Catalysed by adenylate kinase: RIN67_04535.
Deoxyadenosine => Deoxyinosine. Deoxyadenosine + H2O <=> Deoxyinosine + Ammonia (R02556, EC 3.5.4.4). Catalysed by adenosine deaminase: add.
Deoxyinosine <=> Hypoxanthine. Deoxyinosine + Orthophosphate <=> Hypoxanthine + 2-Deoxy-D-ribose 1-phosphate (R02748, EC 2.4.2.1). Catalysed by purine-nucleoside phosphorylase: deoD.
AMP <=> Adenine. AMP + Diphosphate <=> Adenine + 5-Phospho-alpha-D-ribose 1-diphosphate (R00190, EC 2.4.2.7). Catalysed by adenine phosphoribosyltransferase: RIN67_07600.
Adenosine <=> Adenine. Adenosine + Orthophosphate <=> Adenine + alpha-D-Ribose 1-phosphate (R01561, EC 2.4.2.1). Catalysed by purine-nucleoside phosphorylase: deoD.
Xanthine => Xanthosine 5'-phosphate. Xanthosine 5'-phosphate + Diphosphate <=> Xanthine + 5-Phospho-alpha-D-ribose 1-diphosphate (R02142, EC 2.4.2.22, 2.4.2.8). Catalysed by hypoxanthine phosphoribosyltransferase: hpt; xanthine phosphoribosyltransferase: RIN67_09075.
Xanthosine <=> Xanthine. Xanthosine + Orthophosphate <=> Xanthine + alpha-D-Ribose 1-phosphate (R02297, EC 2.4.2.1). Catalysed by purine-nucleoside phosphorylase: deoD.
Allantoate => (S)-Ureidoglycine. Allantoate + H2O <=> (S)-Ureidoglycine + Ammonia + CO2 (R02423, EC 3.5.3.9). Catalysed by allantoate deiminase: RIN67_06280.
Carbamoyl phosphate => HCO3- + Ammonia. ATP + Ammonia + HCO3- <=> ADP + Carbamoyl phosphate + H2O (R00150, EC 2.7.2.2). Catalysed by carbamate kinase: arcC (RIN67_00850), arcC (RIN67_11645), arcC (RIN67_11680).
P1,P4-Bis(5'-adenosyl)tetraphosphate => ADP. P1,P4-Bis(5'-adenosyl)tetraphosphate + H2O <=> 2 ADP (R00125, EC 3.6.1.41). Catalysed by bis(5'-nucleosyl)-tetraphosphatase (symmetrical): yqeK (RIN67_05555).
ADP => dADP. dADP + Thioredoxin disulfide + H2O <=> Thioredoxin + ADP (R02017, EC 1.17.4.1). Catalysed by ribonucleoside-diphosphate reductase alpha chain: nrdE (RIN67_10080); ribonucleoside-diphosphate reductase beta chain: nrdF (RIN67_10085).
3',5'-Cyclic AMP => AMP. 3',5'-Cyclic AMP + H2O <=> AMP (R00191, EC 3.1.4.17). Catalysed by 3',5'-cyclic-nucleotide phosphodiesterase: RIN67_02345.
ATP => dATP. dATP + Thioredoxin disulfide + H2O <=> ATP + Thioredoxin (R02014, EC 1.17.4.2). Catalysed by ribonucleoside-triphosphate reductase (thioredoxin): nrdJ (RIN67_12170).
GMP => IMP. IMP + Ammonia + NADP+ <=> GMP + NADPH + H+ (R01134, EC 1.7.1.7). Catalysed by GMP reductase: RIN67_02070.
Guanine => GMP. GMP + Diphosphate <=> Guanine + 5-Phospho-alpha-D-ribose 1-diphosphate (R01229, EC 2.4.2.22, 2.4.2.8). Catalysed by hypoxanthine phosphoribosyltransferase: hpt; xanthine phosphoribosyltransferase: RIN67_09075.
GDP => dGDP. dGDP + Thioredoxin disulfide + H2O <=> GDP + Thioredoxin (R02019, EC 1.17.4.1). Catalysed by ribonucleoside-diphosphate reductase alpha chain: nrdE; ribonucleoside-diphosphate reductase beta chain: nrdF.
dGTP => dGMP. dGTP + H2O <=> dGMP + Diphosphate (R01855, EC 3.6.1.-). Catalysed by XTP/dITP diphosphohydrolase: RIN67_05060.
dGMP <=> dGDP. ATP + dGMP <=> ADP + dGDP (R02090, EC 2.7.4.8). Catalysed by guanylate kinase: RIN67_03880, gmk.
N6-Succino-2-amino-2'-deoxyadenylate => dZMP. N6-Succino-2-amino-2'-deoxyadenylate <=> dZMP + Fumarate (R12851, EC 4.3.2.2). Catalysed by adenylosuccinate lyase: purB.
dZMP => dZDP. dZMP + ATP <=> dZDP + ADP (R12852, EC 2.7.4.8). Catalysed by guanylate kinase: RIN67_03880, gmk.
Deoxyguanosine <=> Guanine. Deoxyguanosine + Orthophosphate <=> Guanine + 2-Deoxy-D-ribose 1-phosphate (R01969, EC 2.4.2.1). Catalysed by purine-nucleoside phosphorylase: deoD.
GTP => Guanosine 3'-diphosphate 5'-triphosphate. ATP + GTP <=> AMP + Guanosine 3'-diphosphate 5'-triphosphate (R00429, EC 2.7.6.5). Catalysed by GTP diphosphokinase / guanosine-3',5'-bis(diphosphate) 3'-diphosphatase: RIN67_07230; GTP pyrophosphokinase: RIN67_08060, RIN67_11385.
Guanosine 3'-diphosphate 5'-triphosphate <=> Guanosine 3',5'-bis(diphosphate). Guanosine 3'-diphosphate 5'-triphosphate + H2O <=> Guanosine 3',5'-bis(diphosphate) + Orthophosphate (R03409, EC 3.6.1.11, 3.6.1.40). Catalysed by exopolyphosphatase / guanosine-5'-triphosphate,3'-diphosphate pyrophosphatase: RIN67_09550, RIN67_09560, RIN67_10730.
Guanosine 3',5'-bis(diphosphate) <=> GDP. Guanosine 3',5'-bis(diphosphate) + H2O <=> GDP + Diphosphate (R00336, EC 3.1.7.2). Catalysed by GTP diphosphokinase / guanosine-3',5'-bis(diphosphate) 3'-diphosphatase: RIN67_07230.
3',5'-Cyclic GMP => GMP. 3',5'-Cyclic GMP + H2O <=> GMP (R01234, EC 3.1.4.17). Catalysed by 3',5'-cyclic-nucleotide phosphodiesterase: RIN67_02345.
GTP => dGTP. dGTP + Thioredoxin disulfide + H2O <=> GTP + Thioredoxin (R02020, EC 1.17.4.2). Catalysed by ribonucleoside-triphosphate reductase (thioredoxin): nrdJ.
ITP => IMP. ITP + H2O <=> IMP + Diphosphate (R00720, EC 3.6.1.66). Catalysed by XTP/dITP diphosphohydrolase: RIN67_05060.
ADP-ribose => D-Ribose 5-phosphate. ADP-ribose + H2O <=> AMP + D-Ribose 5-phosphate (R01054, EC 3.6.1.13, 3.6.1.-). Catalysed by ADP-ribose diphosphatase: RIN67_07915.
alpha-D-Ribose 1-phosphate <=> D-Ribose 5-phosphate (R01057, EC 5.4.2.2, 5.4.2.7). Catalysed by phosphoglucomutase: RIN67_03375; phosphopentomutase: RIN67_02355.
XTP => Xanthosine 5'-phosphate. XTP + H2O <=> Xanthosine 5'-phosphate + Diphosphate (R02720, EC 3.6.1.66). Catalysed by XTP/dITP diphosphohydrolase: RIN67_05060.
dITP => 2'-Deoxyinosine 5'-phosphate. dITP + H2O <=> 2'-Deoxyinosine 5'-phosphate + Diphosphate (R03531, EC 3.6.1.66). Catalysed by XTP/dITP diphosphohydrolase: RIN67_05060.
2',3'-Cyclic AMP => 3'-AMP. 2',3'-Cyclic AMP + H2O <=> 3'-AMP (R03537, EC 3.1.4.16). Catalysed by 2',3'-cyclic-nucleotide 2'-phosphodiesterase / 3'-nucleotidase: RIN67_01515; 2',3'-cyclic-nucleotide 2'-phosphodiesterase: RIN67_04965.
3'-AMP => Adenosine. 3'-AMP + H2O <=> Adenosine + Orthophosphate (R01562, EC 3.1.3.6). Catalysed by 2',3'-cyclic-nucleotide 2'-phosphodiesterase / 3'-nucleotidase: RIN67_01515.
2',3'-Cyclic GMP => Guanosine 3'-phosphate. 2',3'-Cyclic GMP + H2O <=> Guanosine 3'-phosphate (R05135, EC 3.1.4.16). Catalysed by 2',3'-cyclic-nucleotide 2'-phosphodiesterase / 3'-nucleotidase: RIN67_01515; 2',3'-cyclic-nucleotide 2'-phosphodiesterase: RIN67_04965.
Guanosine 3'-phosphate => Guanosine. Guanosine 3'-phosphate + H2O <=> Guanosine + Orthophosphate (R02148, EC 3.1.3.6). Catalysed by 2',3'-cyclic-nucleotide 2'-phosphodiesterase / 3'-nucleotidase: RIN67_01515.

The pathway described above: Purine metabolism - Levilactobacillus namurensis
KEGG pathway lna00230
Class: Metabolism > Nucleotide metabolism

Modules complete in this genome:
PRPP biosynthesis, ribose-5P => PRPP (M00005)
